A KEGG organism pathway
Organism: Flavobacterium album (Prokaryotes > Bacteria > Bacteroidota > Flavobacterium)
Genes are placed on KEGG's reference pathway by orthology. The organism may not use every step.

[Reactions]
UDP-glucose <=> UDP-glucuronate. UDP-glucose + H2O + 2 NAD+ <=> UDP-glucuronate + 2 NADH + 2 H+ (R00286, EC 1.1.1.22). Catalysed by UDPglucose 6-dehydrogenase: HYN59_08260.
Xylitol <=> D-Xylulose. Xylitol + NAD+ <=> D-Xylulose + NADH + H+ (R01896, EC 1.1.1.14). Catalysed by L-iditol 2-dehydrogenase: HYN59_03260.
D-Ribulose 5-phosphate <=> D-Xylulose 5-phosphate (R01529, EC 5.1.3.1). Catalysed by ribulose-phosphate 3-epimerase: HYN59_07845.

The pathway described above: Pentose and glucuronate interconversions - Flavobacterium album
KEGG pathway falb00040
Class: Metabolism > Carbohydrate metabolism
